# Carbon fixation in photosynthetic organisms - Chryseobacterium daecheongense
KEGG pathway cdae00710
Organism: Chryseobacterium daecheongense (Prokaryotes > Bacteria > Bacteroidota > Chryseobacterium)
Derived from the reference map by orthology, which does not show that the pathway is active here.
Class: Metabolism > Energy metabolism

## CAM (Crassulacean acid metabolism), dark (module M00168, complete in this genome)
1. Phosphoenolpyruvate + CO2 => Oxaloacetate. Orthophosphate + Oxaloacetate <=> H2O + Phosphoenolpyruvate + CO2 (R00345, EC 4.1.1.31). Catalysed by phosphoenolpyruvate carboxylase: MUU74_15535.
2. Oxaloacetate => (S)-Malate. (S)-Malate + NAD+ <=> Oxaloacetate + NADH + H+ (R00342, EC 1.1.1.37). Catalysed by malate dehydrogenase: MUU74_09830.

## Reductive pentose phosphate cycle (Calvin cycle) (module M00165, partly present)
1. CO2 + D-Ribulose 1,5-bisphosphate => 3-Phospho-D-glycerate. Reaction R00024. No gene is listed for this step.
2. 3-Phospho-D-glycerate => 3-Phospho-D-glyceroyl phosphate. ATP + 3-Phospho-D-glycerate <=> ADP + 3-Phospho-D-glyceroyl phosphate (R01512, EC 2.7.2.3). Catalysed by phosphoglycerate kinase: MUU74_05125.
3. 3-Phospho-D-glyceroyl phosphate => D-Glyceraldehyde 3-phosphate. D-Glyceraldehyde 3-phosphate + Orthophosphate + NAD+ <=> 3-Phospho-D-glyceroyl phosphate + NADH + H+ (R01061, EC 1.2.1.12). Catalysed by glyceraldehyde 3-phosphate dehydrogenase (phosphorylating): gap (MUU74_08270).
4. D-Glyceraldehyde 3-phosphate <=> Glycerone phosphate (R01015, EC 5.3.1.1). Catalysed by triosephosphate isomerase (TIM): tpiA (MUU74_16830).
5. D-Glyceraldehyde 3-phosphate + Glycerone phosphate => D-Fructose 1,6-bisphosphate. D-Fructose 1,6-bisphosphate <=> Glycerone phosphate + D-Glyceraldehyde 3-phosphate (R01068, EC 4.1.2.13). Catalysed by fructose-bisphosphate aldolase, class II: fbaA (MUU74_04835).
6. D-Fructose 1,6-bisphosphate => D-Fructose 6-phosphate. D-Fructose 1,6-bisphosphate + H2O <=> D-Fructose 6-phosphate + Orthophosphate (R00762, EC 3.1.3.11). Catalysed by fructose-1,6-bisphosphatase I: fbp (MUU74_10285).
7. D-Fructose 6-phosphate + D-Glyceraldehyde 3-phosphate <=> D-Erythrose 4-phosphate + D-Xylulose 5-phosphate (R01067, EC 2.2.1.1). Catalysed by transketolase: MUU74_01085, MUU74_01095.
8. D-Erythrose 4-phosphate + Glycerone phosphate => Sedoheptulose 1,7-bisphosphate. Sedoheptulose 1,7-bisphosphate <=> Glycerone phosphate + D-Erythrose 4-phosphate (R01829, EC 4.1.2.13). Catalysed by fructose-bisphosphate aldolase, class II: fbaA.
9. From the product of step 7: D-Erythrose 4-phosphate + D-Fructose 6-phosphate => Sedoheptulose 7-phosphate + D-Glyceraldehyde 3-phosphate. Sedoheptulose 7-phosphate + D-Glyceraldehyde 3-phosphate <=> D-Erythrose 4-phosphate + D-Fructose 6-phosphate (R08575, EC 2.2.1.2). Catalysed by transaldolase: fsa (MUU74_12410), fsa (MUU74_14935).
10. From the product of step 8: Sedoheptulose 1,7-bisphosphate => Sedoheptulose 7-phosphate. Reaction R01845. No gene is listed for this step.
11. Sedoheptulose 7-phosphate + D-Glyceraldehyde 3-phosphate <=> D-Ribose 5-phosphate + D-Xylulose 5-phosphate (R01641, EC 2.2.1.1). Catalysed by transketolase: MUU74_01085, MUU74_01095.
12. D-Ribose 5-phosphate <=> D-Ribulose 5-phosphate (R01056, EC 5.3.1.6). Catalysed by ribose 5-phosphate isomerase B: rpiB (MUU74_05130).
13. From the product of step 11: D-Xylulose 5-phosphate => D-Ribulose 5-phosphate. D-Ribulose 5-phosphate <=> D-Xylulose 5-phosphate (R01529, EC 5.1.3.1). Catalysed by ribulose-phosphate 3-epimerase: rpe (MUU74_14775).
14. D-Ribulose 5-phosphate => D-Ribulose 1,5-bisphosphate. Reaction R01523. No gene is listed for this step.

## Further reactions
  Oxaloacetate => Phosphoenolpyruvate. ATP + Oxaloacetate <=> ADP + Phosphoenolpyruvate + CO2 (R00341, EC 4.1.1.49). Catalysed by phosphoenolpyruvate carboxykinase (ATP): pckA (MUU74_03465), pckA (MUU74_16965), pckA (MUU74_17625).
  (S)-Malate <=> Pyruvate + CO2. (S)-Malate + NADP+ <=> Pyruvate + CO2 + NADPH + H+ (R00216, EC 1.1.1.40). Catalysed by malate dehydrogenase (oxaloacetate-decarboxylating)(NADP+): MUU74_02130.

## Modules complete in this genome
  CAM (Crassulacean acid metabolism), dark (M00168)
